Butanoate metabolism - Candidatus Bipolaricaulis anaerobius
KEGG pathway bana00650
Organism: Candidatus Bipolaricaulis anaerobius (Prokaryotes > Bacteria > Bacteria incertae sedis > Bipolaricaulis)
Genes are placed on KEGG's reference pathway by orthology. The organism may not use every step.
Class: Metabolism > Carbohydrate metabolism

## Reactions
  Acetyl-CoA <=> Acetoacetyl-CoA. 2 Acetyl-CoA <=> CoA + Acetoacetyl-CoA (R00238, EC 2.3.1.9). Catalysed by acetyl-CoA C-acetyltransferase: acaB (BARAN1_1074).
  4-Aminobutanoate <=> Succinate semialdehyde. 4-Aminobutanoate + 2-Oxoglutarate <=> Succinate semialdehyde + L-Glutamate (R01648, EC 2.6.1.19). Catalysed by 4-aminobutyrate aminotransferase / (S)-3-amino-2-methylpropionate transaminase / 5-aminovalerate transaminase: gabT (BARAN1_0858).
  Pyruvate => Acetyl-CoA. 2 Reduced ferredoxin + Acetyl-CoA + CO2 + 2 H+ <=> 2 Oxidized ferredoxin + Pyruvate + CoA (R01196, EC 1.2.7.1, 1.2.7.11). Catalysed by pyruvate ferredoxin oxidoreductase alpha subunit: porA (BARAN1_1210); pyruvate ferredoxin oxidoreductase beta subunit: porB (BARAN1_1211); pyruvate ferredoxin oxidoreductase delta subunit: porD (BARAN1_1209); 2-oxoglutarate/2-oxoacid ferredoxin oxidoreductase subunit alpha: BARAN1_0522, vorB (BARAN1_1230), korA (BARAN1_0328); 2-oxoglutarate/2-oxoacid ferredoxin oxidoreductase subunit beta: korB (BARAN1_0523), korB (BARAN1_0327), vorA (BARAN1_1229).
  Crotonoyl-CoA <=> (S)-3-Hydroxybutanoyl-CoA. (S)-3-Hydroxybutanoyl-CoA <=> Crotonoyl-CoA + H2O (R03026, EC 4.2.1.150). Catalysed by short-chain-enoyl-CoA hydratase: BARAN1_1080.
